# RNA biosynthesis > transcriptional regulation > phosphatase-type transcription factor (DBP)

Organism: Lolium perenne
Source: MapMan bin assignment (PLAZA 5.0)

Genes assigned to this bin (3):
- V3.Lp_chr6_0G18832
- V3.Lp_chr7_0.1G8946
- V3.Lp_chr1_0G10422

Identifier: 15.5.36
Parent bin: RNA biosynthesis > transcriptional regulation
